A KEGG organism pathway
Organism: Nocardioides coralli (Prokaryotes > Bacteria > Actinomycetota > Nocardioides)
The steps and any description are KEGG's general ones. This genome's genes are matched to them by orthology.

Interactions and regulation (reference wiring, genes placed by orthology):
* Key: -> activation, -| inhibition, => induced expression, =| repressed expression, --- binding, -+- dissociation, ..> indirect effect, -/- lost interaction, ... state change.
* beta-Lactam antibiotics -| mrdA; K6T13_10685 [ftsI]
* beta-Lactam antibiotics -> K6T13_11620 [oppA] group (K6T13_11620 [oppA], K6T13_11615 [oppB], K6T13_11610 [oppC], K6T13_11605 [oppD], K6T13_11600 [oppF]) (indirect effect)
* beta-Lactam antibiotics -> K6T13_09495 [blaR1]
* K6T13_11620 [oppA] group -> K6T13_00540 [nagZ]/K6T13_03885 [nagZ]/K6T13_10270 [nagZ] (indirect effect)

Genes:
* K6T13_00540: glycoside hydrolase family 3 protein [K01207; EC 3.2.1.52]
* K6T13_03885: hypothetical protein [K01207; EC 3.2.1.52]
* K6T13_10270: glycosyl hyrolase family 3 [K01207; EC 3.2.1.52]
* K6T13_11620: ABC transporter substrate-binding protein [K15580]
* K6T13_11615: ABC transporter permease [K15581]
* K6T13_11610: ABC transporter permease [K15582]
* K6T13_11605: ABC transporter ATP-binding protein [K15583]
* K6T13_11600: dipeptide ABC transporter ATP-binding protein [K10823]
* K6T13_09495: M56 family metallopeptidase [K02172]
* mrdA (K6T13_12385): penicillin-binding protein 2 [K05515; EC 3.4.16.4]
* K6T13_10685: penicillin-binding protein 2 [K03587; EC 3.4.16.4]

The pathway described above: beta-Lactam resistance - Nocardioides coralli
KEGG pathway ncq01501
Class: Human Diseases > Drug resistance: antimicrobial
